# Polyketide sugar unit biosynthesis - Gimesia panareensis
KEGG pathway gpn00523
Organism: Gimesia panareensis (Prokaryotes > Bacteria > Planctomycetota > Gimesia)
Derived from the reference map by orthology, which does not show that the pathway is active here.
Class: Metabolism > Metabolism of terpenoids and polyketides

## dTDP-L-Rha biosynthesis, Glc-1P => dTDP-L-Rha (module M00793, complete in this genome)
Step 1: D-Glucose 1-phosphate => dTDP-glucose. dTTP + D-Glucose 1-phosphate <=> Diphosphate + dTDP-glucose (R02328, EC 2.7.7.24). Catalysed by glucose-1-phosphate thymidylyltransferase: rmlA2 (Pan110_44430).
Step 2: dTDP-glucose => dTDP-4-oxo-6-deoxy-D-glucose. dTDP-glucose <=> dTDP-4-oxo-6-deoxy-D-glucose + H2O (R06513, EC 4.2.1.46). Catalysed by dTDP-glucose 4,6-dehydratase: rfbB_2 (Pan110_24240).
Step 3: dTDP-4-oxo-6-deoxy-D-glucose <=> dTDP-4-dehydro-beta-L-rhamnose (R06514, EC 5.1.3.13). Catalysed by dTDP-4-dehydrorhamnose 3,5-epimerase: rmlC (Pan110_35390).
Step 4: dTDP-4-dehydro-beta-L-rhamnose => dTDP-L-rhamnose. dTDP-L-rhamnose + NADP+ <=> dTDP-4-dehydro-beta-L-rhamnose + NADPH + H+ (R02777, EC 1.1.1.133). Catalysed by dTDP-4-dehydrorhamnose reductase: strL (Pan110_52230), Pan110_52800.

## Further reactions
* dTDP-6-deoxy-beta-L-talose <=> dTDP-L-rhamnose (R10279, EC 5.1.3.25). Catalysed by dTDP-L-rhamnose 4-epimerase: wbiB (Pan110_41920).

## Modules complete in this genome
* dTDP-L-Rha biosynthesis, Glc-1P => dTDP-L-Rha (M00793)
